Organism: Thermomicrobium roseum DSM 5159. Proteins placed by automatic annotation (unreviewed entries).

Sub-pathway: L-serine from 3-phospho-D-glycerate
Step 1 of 3: phosphoglycerate dehydrogenase (EC 1.1.1.95); 2-oxoglutarate reductase (EC 1.1.1.399). Genes: trd_1777 (B9L167)
  (2R)-3-phosphoglycerate + NAD(+) = 3-phosphooxypyruvate + NADH + H(+) [RHEA:12641]
  (R)-2-hydroxyglutarate + NAD(+) = 2-oxoglutarate + NADH + H(+) [RHEA:49612]

Pathway: L-serine biosynthesis (amino-acid biosynthesis) in Thermomicrobium roseum DSM 5159.
